Organism: Triticum dicoccoides
Source: MapMan bin assignment (PLAZA 5.0)

Genes assigned to this bin (2):
- LOC119269134 (protein PLASTID TRANSCRIPTIONALLY ACTIVE 12, chloroplastic-like)
- LOC119277123 (protein PLASTID TRANSCRIPTIONALLY ACTIVE 12, chloroplastic-like)

MapMan bin: RNA biosynthesis > organelle machinery > RNA polymerase activities > plastid-encoded RNA polymerase (PEP) complex > essential co-factor components > component PAP5/TAC12
Identifier: 15.6.1.2.2.5
Parent bin: RNA biosynthesis > organelle machinery > RNA polymerase activities > plastid-encoded RNA polymerase (PEP) complex > essential co-factor components
